Myo-inositol biosynthesis in Schizophyllum amplum

Class: Polyol metabolism. Proteins placed by automatic annotation (unreviewed entries).

Sub-pathway: myo-inositol from D-glucose 6-phosphate
Step 1 of 2: inositol-3-phosphate synthase (EC 5.5.1.4). Genes: BD626DRAFT_472382 (A0A550CVV1)
  D-glucose 6-phosphate = 1D-myo-inositol 3-phosphate [RHEA:10716]
Step 2 of 2: inositol-phosphate phosphatase (EC 3.1.3.25). Genes: BD626DRAFT_405691 (A0A550CA40)
  a myo-inositol phosphate + H2O = myo-inositol + phosphate [RHEA:24056]
